One subsystem of Gut microbiome atlas model msp_1520, a genome-scale metabolic model of unclassified Gemmiger (metagenomic species pangenome msp_1520): 12 reactions.
The model file names no subsystems; reactions are grouped by the subsystem or pathway that their identifiers have in BiGG, VMH, KEGG or MetaCyc, so a group may be only a fragment of its pathway.

1. 2,5-dioxopentanoate:NADP+ 5-oxidoreductase, EC 1.2.1.26
   H2O + NADP + 2,5-Dioxopentanoate → NADPH + 2-Oxoglutarate + 2 H+  (cytosol)

2. UDPglucose:NAD+ oxidoreductase, EC 1.1.1.22
   H2O + 2 NAD + UDP-glucose → 2 NADH + 3 H+ + UDPglucuronate  (cytosol)

3. D-xylose:NADP+ 1-oxidoreductase, EC 1.1.1.179
   NADP + Xylose ⇌ NADPH + H+ + D-Xylonolactone  (cytosol)

4. D-Glucuronate ketol-isomerase, EC 5.3.1.12
   Glucuronate ⇌ D-Fructuronate  (cytosol)

5. D-Mannonate:NAD+ 5-oxidoreductase, EC 1.1.1.57
   NAD + D-Mannonate ⇌ NADH + H+ + D-Fructuronate  (cytosol)

6. ATP:D-ribulose 5-phosphotransferase, EC 2.7.1.16, 2.7.1.47
   ATP + D-Ribulose → ADP + D-Ribulose5-phosphate  (cytosol)

7. ATP:D-xylulose 5-phosphotransferase, EC 2.7.1.17
   ATP + D-Lyxulose → ADP + D-Xylulose5-phosphate  (cytosol)

8. L-Xylulose 1-phosphate lactaldehyde-lyase, EC 4.1.2.19
   L-Xylulose 1-phosphate → Glycerone-phosphate + Glycolaldehyde  (cytosol)

9. ATP:L-ribulose 5-phosphotransferase, EC 2.7.1.16
   ATP + L-Ribulose → ADP + L-ribulose-5-phosphate  (cytosol)

10. D-Altronate:NAD+ 3-oxidoreductase, EC 1.1.1.58
   NAD + D-Altronate ⇌ NADH + H+ + D-Tagaturonate  (cytosol)

11. D-Galacturonate ketol-isomerase, EC 5.3.1.12
   D-Galacturonate ⇌ D-Tagaturonate  (cytosol)

12. rxn05122, EC 3.2.1.67
   H2O + Digalacturonate → 2 D-Galacturonate  (cytosol)

Subsystem: Pentose and glucuronate interconversions